MapMan bin: Cytoskeleton organisation > microtubular network > microtubule dynamics > microtubule-stabilizing factor (WDL)
Species: Fragaria vesca
Database: MapMan bin assignment (PLAZA 5.0)
Identifier: 20.1.5.2
Parent bin: Cytoskeleton organisation > microtubular network > microtubule dynamics

Genes assigned to this bin (6):
- FvH4_2g29090
- FvH4_4g02740
- FvH4_4g24860
- FvH4_4g32430
- FvH4_6g02600
- FvH4_6g20850
